Chorismate biosynthesis in Cecembia lonarensis LW9

Class: Metabolic intermediate biosynthesis. Proteins placed by automatic annotation (unreviewed entries).

Sub-pathway: chorismate from D-erythrose 4-phosphate and phosphoenolpyruvate
Step 3 of 7: 3-dehydroquinate dehydratase (EC 4.2.1.10). Genes: aroQ (B879_01309, K1LCU3)
  3-dehydroquinate = 3-dehydroshikimate + H2O [RHEA:21096]
Step 5 of 7: shikimate kinase (EC 2.7.1.71). Genes: aroK (B879_01830, K1LZJ5)
  shikimate + ATP = 3-phosphoshikimate + ADP + H(+) [RHEA:13121]
Step 7 of 7: chorismate synthase (EC 4.2.3.5). Genes: aroC (B879_01111, K1M1X6)
  5-O-(1-carboxyvinyl)-3-phosphoshikimate = chorismate + phosphate [RHEA:21020]
